Ether lipid biosynthesis in Globisporangium ultimum DAOM BR144

Class: Glycerolipid metabolism. Proteins placed by automatic annotation (unreviewed entries).

Member: alkylglycerone-phosphate synthase (EC 2.5.1.26). Genes: PYU1_G013758 (K3X988)
  a long chain fatty alcohol + a 1-acylglycerone 3-phosphate = a 1-O-alkylglycerone 3-phosphate + a long-chain fatty acid + H(+) [RHEA:36171]
